CTP biosynthesis via de novo pathway in Blastomyces percursus

Class: Pyrimidine metabolism. Proteins placed by automatic annotation (unreviewed entries).

Sub-pathway: CTP from UDP
Step 2 of 2: CTP synthase (glutamine hydrolyzing) (EC 6.3.4.2). Genes: ACJ73_02190 (A0A1J9REJ1)
  UTP + L-glutamine + ATP + H2O = CTP + L-glutamate + ADP + phosphate + 2 H(+) [RHEA:26426]
